Solute transport > carrier-mediated transport > APC superfamily > AAAP family > amino acid transporter (AAP)
Lactuca sativa, MapMan bin assignment (PLAZA 5.0)

Identifier: 24.2.3.4.1
Parent bin: Solute transport > carrier-mediated transport > APC superfamily > AAAP family

Genes assigned to this bin (16):
- Lsat_1_v5_gn_5_111980
- Lsat_1_v5_gn_9_80621
- Lsat_1_v5_gn_9_77480
- Lsat_1_v5_gn_6_108080
- Lsat_1_v5_gn_5_144641
- Lsat_1_v5_gn_7_84581
- Lsat_1_v5_gn_9_89580
- Lsat_1_v5_gn_9_113941
- Lsat_1_v5_gn_7_84621
- Lsat_1_v5_gn_3_46341
- Lsat_1_v5_gn_5_111921
- Lsat_1_v5_gn_5_641
- Lsat_1_v5_gn_9_42081
- Lsat_1_v5_gn_9_89600
- Lsat_1_v5_gn_7_116321
- Lsat_1_v5_gn_6_109201
